Organism: Granulosicoccus antarcticus IMCC3135. Proteins placed by automatic annotation (unreviewed entries).

Sub-pathway: UDP-N-acetyl-alpha-D-glucosamine from N-acetyl-alpha-D-glucosamine 1-phosphate
Step 1 of 1: UDP-N-acetylglucosamine diphosphorylase (EC 2.7.7.23); glucosamine-1-phosphate N-acetyltransferase (EC 2.3.1.157). Genes: glmU (IMCC3135_33470, A0A2Z2P314)
  N-acetyl-alpha-D-glucosamine 1-phosphate + UTP + H(+) = UDP-N-acetyl-alpha-D-glucosamine + diphosphate [RHEA:13509]
  alpha-D-glucosamine 1-phosphate + acetyl-CoA = N-acetyl-alpha-D-glucosamine 1-phosphate + CoA + H(+) [RHEA:13725]

Pathway: UDP-N-acetyl-alpha-D-glucosamine biosynthesis (nucleotide-sugar biosynthesis) in Granulosicoccus antarcticus IMCC3135.
